Hypericibacter-adhaerens (paromita98/RECONSTRUCTION-OF-GENOME-SCALE-METABOLIC-MODEL): genome-scale metabolic model of Hypericibacter adhaerens
File Hypericibacter-adhaerens_with_biomass.xml in the GitHub repository paromita98/RECONSTRUCTION-OF-GENOME-SCALE-METABOLIC-MODEL.
gapseq version: 1.4.0 27684cdd; Sequence DB md5sum: 954ab58 (2024-11-06, Bacteria)

The model has 2756 reactions, 2329 metabolites and 1058 genes. Metabolites by compartment: cytosol 2146, extracellular space 171, periplasm 12.

Subsystems (reactions, genes):
- Reactions with no subsystem: 284, 138
- Exchange and demand reactions: 173, 0
- oleate beta-oxidation: 113, 18
- palmitate biosynthesis II (type II fatty acid synthase): 96, 18
- stearate biosynthesis II (bacteria and plants): 96, 18
- PWY-8279: 87, 17
- stearate biosynthesis IV: 82, 16
- fatty acid salvage: 81, 7
- phytol degradation: 80, 45
- serotonin degradation: 79, 41
- mycolate biosynthesis: 72, 20
- anteiso-branched-chain fatty acid biosynthesis: 71, 22
- odd iso-branched-chain fatty acid biosynthesis: 71, 22
- even iso-branched-chain fatty acid biosynthesis: 71, 22
- 2-methyl-branched fatty acid beta-oxidation: 70, 12
- noradrenaline and adrenaline degradation: 69, 41
- fatty acid beta-oxidation I: 67, 7
- valproate beta-oxidation: 66, 10
- fatty acid beta-oxidation II (peroxisome): 65, 7
- fatty acid beta-oxidation VI (peroxisome): 65, 7
- sphingosine and sphingosine-1-phosphate metabolism: 63, 50
- palmitoleate biosynthesis I (from (5Z)-dodec-5-enoate): 63, 18
- platensimycin biosynthesis: 62, 8
- fatty acid elongation -- saturated: 62, 16
- (5Z)-dodecenoate biosynthesis II: 62, 17
- CARBOX-HYDROX-BUT-CYC: 61, 22
- benzoyl-CoA biosynthesis: 60, 6
- octane oxidation: 59, 40
- (8E,10E)-dodeca-8,10-dienol biosynthesis: 59, 9
- streptorubin B biosynthesis: 59, 16
- 8-amino-7-oxononanoate biosynthesis I: 58, 18
- fatty acid alpha-oxidation II: 57, 39
- ceramide degradation by alpha-oxidation: 57, 39
- bile acid biosynthesis, neutral pathway: 57, 3
- (5Z)-dodecenoate biosynthesis I: 57, 16
- gondoate biosynthesis (anaerobic): 57, 16
- oleate biosynthesis IV (anaerobic): 57, 16
- ceramide and sphingolipid recycling and degradation (yeast): 56, 39
- suberin monomers biosynthesis: 55, 6
- tetradecanoate biosynthesis (mitochondria): 54, 17
- cis-vaccenate biosynthesis: 52, 18
- dopamine degradation: 51, 38
- CDP-diacylglycerol biosynthesis II: 51, 1
- CDP-diacylglycerol biosynthesis I: 51, 1
- pyrimidine deoxyribonucleotides de novo biosynthesis III: 49, 20
- type I lipoteichoic acid biosynthesis (S. aureus): 49, 1
- pyrimidine deoxyribonucleotides de novo biosynthesis I: 48, 19
- heterolactic fermentation: 48, 13
- octanoyl-[acyl-carrier protein] biosynthesis (mitochondria, yeast): 48, 15
- cutin biosynthesis: 47, 1
- stearate biosynthesis I (animals and fungi): 47, 1
- sporopollenin precursors biosynthesis: 47, 1
- L-tryptophan degradation V (side chain pathway): 46, 38
- docosahexaenoate biosynthesis III (6-desaturase, mammals): 46, 4
- (4Z,7Z,10Z,13Z,16Z)-docosapentaenoate biosynthesis (6-desaturase): 46, 4
- methyl ketone biosynthesis (engineered): 46, 5
- 4-hydroxybenzoate biosynthesis III (plants): 45, 10
- aromatic biogenic amine degradation (bacteria): 44, 42
- adipate biosynthesis: 44, 8
- adipate degradation: 44, 8
- cholesterol degradation to androstenedione II (cholesterol dehydrogenase): 44, 6
- 6-gingerol analog biosynthesis (engineered): 44, 7
- glycolysis I (from glucose 6-phosphate): 43, 10
- ethanol degradation II: 43, 44
- phenylacetate degradation I (aerobic): 43, 6
- glycolysis III (from glucose): 42, 10
- L-tryptophan degradation X (mammalian, via tryptamine): 42, 39
- benzoyl-CoA degradation I (aerobic): 42, 6
- stearate biosynthesis III (fungi): 42, 16
- 3-hydroxypropanoate/4-hydroxybutanate cycle: 41, 32
- putrescine degradation III: 41, 38
- cholesterol degradation to androstenedione I (cholesterol oxidase): 41, 6
- 8-amino-7-oxononanoate biosynthesis IV: 40, 13
- palmitate biosynthesis I (type I fatty acid synthase): 40, 18
- glycolysis II (from fructose 6-phosphate): 39, 9
- anandamide biosynthesis I: 39, 1
- oleate biosynthesis I (plants): 39, 3
- androstenedione degradation: 38, 5
- androstenedione degradation II (anaerobic): 38, 5
- phosphatidate biosynthesis (yeast): 38, 1
- long chain fatty acid ester synthesis (engineered): 37, 7
- glycolysis IV (plant cytosol): 37, 11
- pyruvate fermentation to hexanol (engineered): 37, 13
- salidroside biosynthesis: 37, 3
- pyruvate fermentation to isobutanol (engineered): 36, 13
- BIFIDOSHUNT2: 36, 13
- pyrimidine deoxyribonucleotides biosynthesis from CTP: 35, 18
- Bifidobacterium shunt: 35, 13
- 1,3-propanediol biosynthesis (engineered): 35, 4
- fatty acid biosynthesis initiation (type I): 35, 20
- phenylethanol biosynthesis: 35, 3
- Spodoptera littoralis pheromone biosynthesis: 35, 6
- formaldehyde assimilation II (assimilatory RuMP Cycle): 34, 4
- CDP-diacylglycerol biosynthesis III: 34, 1
- stigma estolide biosynthesis: 34, 0
- oleate biosynthesis III (cyanobacteria): 34, 0
- anandamide biosynthesis II: 34, 0
- palmitoyl ethanolamide biosynthesis: 34, 0
- diacylglycerol and triacylglycerol biosynthesis: 34, 0
- pyrimidine deoxyribonucleotides de novo biosynthesis IV: 33, 17
- mitochondrial NADPH production (yeast): 33, 54
- methylaspartate cycle: 33, 17
- long-chain fatty acid activation: 33, 1
- capsaicin biosynthesis: 33, 1
- wax esters biosynthesis II: 33, 1
- gamma-linolenate biosynthesis II (animals): 33, 1
- linoleate biosynthesis II (animals): 33, 1
- phosphatidylcholine acyl editing: 33, 1
- alkane biosynthesis II: 33, 1
- icosapentaenoate biosynthesis II (6-desaturase, mammals): 33, 1
- icosapentaenoate biosynthesis III (8-desaturase, mammals): 33, 1
- cardiolipin biosynthesis III: 33, 0
- cardiolipin biosynthesis II: 33, 0
- cardiolipin biosynthesis I: 33, 0
- adenosine nucleotides degradation I: 32, 10
- pyruvate fermentation to butanol I: 32, 25
- L-phenylalanine degradation IV (mammalian, via side chain): 32, 23
- phosphatidylethanolamine biosynthesis I: 32, 1
- butanol and isobutanol biosynthesis (engineered): 31, 13
- UTP and CTP dephosphorylation I: 31, 17
- dZTP biosynthesis: 31, 6
- L-glutamate degradation V (via hydroxyglutarate): 31, 23
- L-isoleucine degradation I: 31, 10
- tunicamycin biosynthesis: 30, 2
- inosine 5'-phosphate degradation: 30, 9
- guanosine nucleotides degradation II: 30, 9
- guanosine nucleotides degradation I: 30, 9
- adenosine nucleotides degradation II: 30, 8
- (R)- and (S)-3-hydroxybutanoate biosynthesis (engineered): 30, 12
- ethanol degradation IV: 29, 42
- pyridine nucleotide cycling (plants): 29, 6
- pyrimidine deoxyribonucleotides de novo biosynthesis II: 29, 3
- guanosine nucleotides degradation III: 29, 8
- pyruvate fermentation to butanoate: 29, 23
- histamine degradation: 29, 38
- TCA cycle I (prokaryotic): 29, 7
- detoxification of reactive carbonyls in chloroplasts: 29, 6
- 10-cis-heptadecenoyl-CoA degradation (yeast): 29, 4
- 10-trans-heptadecenoyl-CoA degradation (reductase-dependent, yeast): 29, 4
- 9-cis, 11-trans-octadecadienoyl-CoA degradation (isomerase-dependent, yeast): 29, 4
- 4-oxopentanoate degradation: 29, 6
- D-arabinose degradation V: 29, 7
- unsaturated, even numbered fatty acid beta-oxidation: 29, 2
- reductive TCA cycle I: 28, 7
- propanoate fermentation to 2-methylbutanoate: 28, 6
- L-arabinose degradation II: 28, 6
- Rubisco shunt: 27, 7
- TCA cycle IV (2-oxoglutarate decarboxylase): 27, 30
- partial TCA cycle (obligate autotrophs): 27, 3
- TCA cycle VII (acetate-producers): 27, 3
- TCA cycle VI (Helicobacter): 27, 3
- formaldehyde assimilation III (dihydroxyacetone cycle): 27, 7
- ethanol degradation III: 26, 41
- TCA cycle V (2-oxoglutarate synthase): 26, 7
- jasmonic acid biosynthesis: 26, 6
- methylglyoxal degradation III: 26, 6
- D-galactose degradation IV: 26, 6
- flavonoid biosynthesis: 26, 6
- flavonoid biosynthesis (in equisetum): 26, 1
- Calvin-Benson-Bassham cycle: 25, 5
- glutaryl-CoA degradation: 25, 13
- 3-methylbutanol biosynthesis (engineered): 25, 10
- BAI-PWY: 25, 5
- PWY-8427: 25, 9
- petroselinate biosynthesis: 25, 16
- pyruvate fermentation to butanol II (engineered): 24, 12
- hypotaurine degradation: 24, 41
- limonene degradation IV (anaerobic): 24, 38
- reductive TCA cycle II: 24, 10
- L-phenylalanine degradation III: 24, 6
- homocysteine and cysteine interconversion: 24, 17
- fatty acid beta-oxidation (peroxisome, yeast): 24, 3
- L-isoleucine biosynthesis I (from threonine): 23, 12
- L-methionine degradation III: 23, 9
- gluconeogenesis I: 23, 15
- PWY-8404: 23, 7
- fatty acid alpha-oxidation I (plants): 23, 38
- alkane oxidation: 23, 38
- TCA cycle III (animals): 23, 8
- nicotine degradation IV: 23, 1
- bile acid 7alpha-dehydroxylation: 23, 3
- L-tyrosine degradation III: 22, 6
- sitosterol degradation to androstenedione: 22, 3
- plasmalogen biosynthesis I (aerobic): 22, 1
- bacterial bioluminescence: 22, 2
- L-isoleucine biosynthesis III: 21, 11
- L-valine biosynthesis: 21, 11
- pyruvate fermentation to ethanol II: 21, 9
- glycolysis V (Pyrococcus): 21, 6
- 2-oxoisovalerate decarboxylation to isobutanoyl-CoA: 21, 13
- 2-methylpropene degradation: 21, 10
- methyl tert-butyl ether degradation: 21, 10
- FOLATE-SYN-GS1: 21, 3
- TYR-DEG-4HPAC: 21, 18
- L-valine degradation II: 21, 4
- L-leucine degradation III: 21, 4
- L-isoleucine degradation II: 21, 4
- L-valine degradation I: 21, 24
- thyroid hormone metabolism II (via conjugation and/or degradation): 21, 0
- melatonin degradation I: 21, 0
- adenine and adenosine salvage III: 20, 2
- Entner-Doudoroff pathway II (non-phosphorylative): 20, 4
- acetylene degradation: 20, 5
- ethylmalonyl-CoA pathway: 20, 20
- naringenin biosynthesis (engineered): 20, 7
- pyruvate fermentation to ethanol III: 20, 3
- ethylbenzene degradation (anaerobic): 20, 5
- saponin biosynthesis II: 20, 0
- heme degradation I: 20, 0
- nicotine degradation V: 20, 0
- bile acid 7beta-dehydroxylation: 20, 3
- tRNA charging: 20, 21
- L-isoleucine biosynthesis IV: 19, 13
- NAD/NADP-NADH/NADPH cytosolic interconversion (yeast): 19, 27
- 3-hydroxypropanoate cycle: 19, 21
- guanosine ribonucleotides de novo biosynthesis: 19, 4
- guanine and guanosine salvage II: 19, 3
- L-glutamine biosynthesis III: 19, 3
- purine nucleobases degradation II (anaerobic): 19, 14
- ethanolamine utilization: 19, 5
- TCA cycle II (plants and fungi): 19, 8
- gluconeogenesis III: 19, 10
- L-phenylalanine degradation VI (Stickland reaction): 19, 12
- pentose phosphate pathway (non-oxidative branch) II: 19, 3
- L-methionine biosynthesis I: 19, 15
- L-methionine biosynthesis II (plants): 19, 13
- 4-ethylphenol degradation (anaerobic): 19, 2
- 10-trans-heptadecenoyl-CoA degradation (MFE-dependent, yeast): 19, 2
- 2,5-xylenol and 3,5-xylenol degradation: 19, 13
- phenylethylamine degradation I: 19, 19
- L-tryptophan degradation VI (via tryptamine): 19, 0
- leucopelargonidin and leucocyanidin biosynthesis: 19, 1
- leucodelphinidin biosynthesis: 19, 1
- cob(II)yrinate a,c-diamide biosynthesis II (late cobalt incorporation): 19, 7
- guanine and guanosine salvage: 18, 2
- anaerobic energy metabolism (invertebrates, cytosol): 18, 8
- L-lysine degradation V: 18, 3
- L-tyrosine degradation V (Stickland reaction): 18, 12
- PWY-8017-2: 18, 12
- (S)-propane-1,2-diol degradation: 18, 5
- m-cresol degradation: 18, 11
- flavonoid di-C-glucosylation: 18, 6
- melatonin degradation II: 18, 0
- NAD salvage pathway III (to nicotinamide riboside): 17, 2
- UTP and CTP de novo biosynthesis: 17, 3
- adenosine deoxyribonucleotides de novo biosynthesis II: 17, 1
- guanosine deoxyribonucleotides de novo biosynthesis II: 17, 1
- guanosine deoxyribonucleotides de novo biosynthesis I: 17, 1
- adenosine deoxyribonucleotides de novo biosynthesis: 17, 1
- Entner-Doudoroff pathway III (semi-phosphorylative): 17, 4
- TCA cycle VIII (Chlamydia): 17, 11
- ethanol degradation I: 17, 3
- pyruvate fermentation to ethanol I: 17, 3
- acetaldehyde biosynthesis I: 17, 3
- phospholipid remodeling (phosphatidate, yeast): 17, 0
- palmitoleate biosynthesis III (cyanobacteria): 17, 0
- L-isoleucine biosynthesis II: 16, 13
- nucleoside and nucleotide degradation (archaea): 16, 0
- ppGpp biosynthesis: 16, 3
- gallate degradation III (anaerobic): 16, 14
- glucose and glucose-1-phosphate degradation: 16, 1
- beta-alanine biosynthesis II: 16, 23
- purine ribonucleosides degradation: 16, 0
- mandelate degradation I: 16, 26
- PWY-8440: 16, 3
- pyrimidine deoxyribonucleotides dephosphorylation: 15, 2
- glyoxylate assimilation: 15, 15
- pyrimidine deoxyribonucleotide phosphorylation: 15, 1
- purine deoxyribonucleosides salvage: 15, 3
- adenine and adenosine salvage I: 15, 2
- PWY-8425: 15, 14
- indole-3-acetate biosynthesis II: 15, 11
- formaldehyde assimilation I (serine pathway): 15, 12
- crotonyl-CoA/ethylmalonyl-CoA/hydroxybutyryl-CoA cycle (engineered): 15, 11
- seleno-amino acid biosynthesis (plants): 15, 16
- propanoyl-CoA degradation II: 15, 13
- oleate biosynthesis II (animals and fungi): 15, 1
- pinobanksin biosynthesis: 15, 0
- aerobic respiration I (cytochrome c): 14, 15
- C4 photosynthetic carbon assimilation cycle, NAD-ME type: 14, 15
- C4 photosynthetic carbon assimilation cycle, PEPCK type: 14, 11
- CMP phosphorylation: 14, 2
- hypoglycin biosynthesis: 14, 4
- PEPTIDOGLYCANSYN-PWY2: 14, 10
- incomplete reductive TCA cycle: 14, 7
- 4-hydroxybenzoate biosynthesis I (eukaryotes): 14, 15
- pentose phosphate pathway (non-oxidative branch): 14, 3
- 1,3-dimethylbenzene degradation to 3-methylbenzoate: 14, 26
- 1,4-dimethylbenzene degradation to 4-methylbenzoate: 14, 26
- 3-chlorotoluene degradation II: 14, 26
- salicin biosynthesis: 14, 26
- toluene degradation to benzoate: 14, 26
- ubiquinol-10 biosynthesis (eukaryotic): 14, 2
- NAD phosphorylation and dephosphorylation: 13, 5
- 2-oxoglutarate decarboxylation to succinyl-CoA: 13, 11
- (S)-lactate fermentation to propanoate, acetate and hydrogen: 13, 15
- sucrose degradation II (sucrose synthase): 13, 3
- sucrose biosynthesis II: 13, 3
- UDP-N-acetyl-D-galactosamine biosynthesis II: 13, 3
- indole-3-acetate biosynthesis IV (bacteria): 13, 8
- acrylonitrile degradation I: 13, 8
- glutathione degradation (DUG pathway-yeast): 13, 6
- rosmarinic acid biosynthesis I: 13, 8
- methylerythritol phosphate pathway I: 13, 5
- methylerythritol phosphate pathway II: 13, 5
- xanthine and xanthosine salvage: 13, 2
- adenine and adenosine salvage V: 13, 0
- purine deoxyribonucleosides degradation II: 13, 0
- purine deoxyribonucleosides degradation I: 13, 0
- ubiquinol-6 biosynthesis from 4-hydroxybenzoate (eukaryotic): 13, 2
- ubiquinol-8 biosynthesis (eukaryotic): 13, 2
- ubiquinol-9 biosynthesis (eukaryotic): 13, 2
- ubiquinol-7 biosynthesis (eukaryotic): 13, 2
- ubiquinol-6 biosynthesis from 4-aminobenzoate (yeast): 13, 2
- glycerol-3-phosphate to fumarate electron transfer: 13, 3
- aerobic respiration II (cytochrome c) (yeast): 12, 14
- L-citrulline biosynthesis: 12, 14
- UDP-N-acetyl-D-glucosamine biosynthesis II: 12, 4
- pyruvate fermentation to propanoate I: 12, 10
- leukotriene biosynthesis: 12, 3
- peptido-conjugates in tissue regeneration biosynthesis: 12, 3
- sucrose degradation IV (sucrose phosphorylase): 12, 2
- methylsalicylate degradation: 12, 0
- muropeptide degradation: 12, 3
- folate transformations II: 12, 4
- glycerophosphodiester degradation: 12, 2
- L-ascorbate biosynthesis VI (engineered pathway): 12, 1
- salinosporamide A biosynthesis: 12, 0
- fluoroacetate and fluorothreonine biosynthesis: 12, 13
- phenylpropanoid biosynthesis: 12, 7
- ubiquinol-7 biosynthesis (prokaryotic): 12, 2
- ubiquinol-9 biosynthesis (prokaryotic): 12, 2
- ubiquinol-10 biosynthesis (prokaryotic): 12, 2
- ubiquinol-8 biosynthesis (prokaryotic): 12, 2
- fatty acid biosynthesis initiation I: 12, 15
- pyruvate decarboxylation to acetyl CoA: 11, 16
- NAD salvage pathway I (PNC VI cycle): 11, 4
- polyhydroxybutanoate biosynthesis: 11, 10
- L-arginine biosynthesis III (via N-acetyl-L-citrulline): 11, 7
- UMP biosynthesis I: 11, 5
- tropane alkaloids biosynthesis: 11, 4
- 4-hydroxyphenylacetate degradation: 11, 23
- betaxanthin biosynthesis: 11, 0
- uracil degradation I (reductive): 11, 4
- thymine degradation: 11, 4
- N10-formyl-tetrahydrofolate biosynthesis: 11, 3
- glycogen biosynthesis III (from alpha-maltose 1-phosphate): 11, 0
- pentose phosphate pathway (partial): 11, 2
- L-histidine biosynthesis: 11, 9
- L-leucine degradation I: 11, 16
- arsenic detoxification (mammals): 11, 0
- xanthohumol biosynthesis: 11, 6
- cob(II)yrinate a,c-diamide biosynthesis I (early cobalt insertion): 11, 3
- nitrate reduction X (dissimilatory, periplasmic): 11, 2
- flavin biosynthesis I (bacteria and plants): 10, 5
- NAD(P)/NADPH interconversion: 10, 8
- SO4ASSIM-PWY2: 10, 3
- adenine salvage: 10, 3
- glycine biosynthesis II: 10, 11
- glycine cleavage: 10, 11
- reductive glycine pathway of autotrophic CO2 fixation: 10, 8
- 4-aminobutanoate degradation V: 10, 19
- L-arginine biosynthesis II (acetyl cycle): 10, 8
- UDP-N-acetylmuramoyl-pentapeptide biosynthesis II (lysine-containing): 10, 7
- UDP-N-acetylmuramoyl-pentapeptide biosynthesis I (meso-diaminopimelate containing): 10, 8
- D-galactose degradation I (Leloir pathway): 10, 0
- sucrose degradation III (sucrose invertase): 10, 3
- glyoxylate cycle: 10, 2
- PWY-8086-GS: 10, 13
- L-lysine biosynthesis I: 10, 10
- PWY-8187: 10, 4
- acrylate degradation: 10, 12
- L-cysteine biosynthesis III (from L-homocysteine): 10, 14
- tetrahydrofolate biosynthesis: 10, 0
- dTDP-L-rhamnose biosynthesis: 10, 2
- L-leucine biosynthesis: 10, 8
- caffeine degradation III (bacteria, via demethylation): 10, 8
- theophylline degradation: 10, 8
- digitoxigenin biosynthesis: 10, 1
- 3,8-divinyl-chlorophyllide a biosynthesis III (aerobic, light independent): 10, 3
- fatty acid beta-oxidation V (unsaturated, odd number, di-isomerase-dependent): 10, 2
- oleate beta-oxidation (isomerase-dependent, yeast): 10, 2
- bile acids 3-O-epimerization: 10, 0
- vitamin K-epoxide cycle: 10, 1
- MQL6-NADH-OXIDO: 10, 1
- flavin biosynthesis III (fungi): 9, 5
- NAD de novo biosynthesis I (from aspartate): 9, 2
- pyridoxal 5'-phosphate salvage I: 9, 11
- pyridoxal 5'-phosphate salvage II (plants): 9, 11
- 4-amino-2-methyl-5-diphosphomethylpyrimidine biosynthesis II: 9, 11
- L-proline biosynthesis I: 9, 3
- L-Ndelta-acetylornithine biosynthesis: 9, 12
- L-arginine degradation I (arginase pathway): 9, 10
- pyridoxal 5'-phosphate biosynthesis I: 9, 14
- UDP-N-acetyl-D-glucosamine biosynthesis I: 9, 4
- L-lysine degradation X: 9, 40
- L-arginine degradation VI (arginase 2 pathway): 9, 2
- photorespiration II: 9, 7
- L-tryptophan degradation IV (via indole-3-lactate): 9, 3
- starch biosynthesis: 9, 1
- guaiacol biosynthesis: 9, 0
- L-dopa degradation: 9, 0
- 3,5-dimethoxytoluene biosynthesis: 9, 0
- trehalose biosynthesis I: 9, 1
- sucrose degradation V (sucrose alpha-glucosidase): 9, 1
- inosine-5'-phosphate biosynthesis I: 9, 5
- succinate fermentation to butanoate: 9, 12
- L-lysine degradation II (L-pipecolate pathway): 9, 2
- D-phenylglycine degradation: 9, 25
- 4-coumarate degradation (aerobic): 9, 6
- 4-coumarate degradation (anaerobic): 9, 6
- glucose degradation (oxidative): 9, 0
- allopregnanolone biosynthesis: 9, 0
- backdoor pathway of androgen biosynthesis: 9, 0
- 3,8-divinyl-chlorophyllide a biosynthesis I (aerobic, light-dependent): 9, 3
- di-trans,poly-cis-undecaprenyl phosphate biosynthesis: 9, 2
- PWY66-429: 9, 13
- aerobic respiration III (alternative oxidase pathway): 9, 9
- pyruvate fermentation to (R)-acetoin I: 8, 8
- pyruvate fermentation to (S)-acetoin: 8, 6
- Fe(II) oxidation: 8, 13
- NAD phosphorylation and transhydrogenation: 8, 3
- glycine betaine degradation I: 8, 10
- L-proline degradation I: 8, 9
- glycogen degradation I: 8, 1
- trehalose degradation V: 8, 1
- GDP-glucose biosynthesis: 8, 1
- glycogen degradation II: 8, 1
- purine nucleobases degradation I (anaerobic): 8, 11
- L-arginine degradation X (arginine monooxygenase pathway): 8, 10
- L-aspartate degradation II: 8, 6
- L-glutamate degradation II: 8, 5
- sulfolactate degradation III: 8, 4
- coenzyme M biosynthesis II: 8, 4
- thiazole component of thiamine diphosphate biosynthesis II: 8, 5
- L-lysine degradation I: 8, 38
- glutathione-mediated detoxification I: 8, 12
- glutathione-mediated detoxification II: 8, 12
- felinine and 3-methyl-3-sulfanylbutan-1-ol biosynthesis: 8, 12
- UMP biosynthesis II: 8, 5
- photorespiration III: 8, 6
- UDP-N-acetylmuramoyl-pentapeptide biosynthesis III (meso-diaminopimelate containing): 8, 6
- L-proline biosynthesis III: 8, 2
- TRPSYN-PWY2: 8, 6
- L-tyrosine degradation I: 8, 5
- coumarins biosynthesis (engineered): 8, 6
- Amaryllidacea alkaloids biosynthesis: 8, 5
- GDP-mannose biosynthesis: 8, 3
- hydrogen sulfide biosynthesis II (mammalian): 8, 15
- chlorosalicylate degradation: 8, 0
- glycerol-3-phosphate shuttle: 8, 2
- glucosylglycerol biosynthesis: 8, 2
- glycerol degradation I: 8, 3
- dTMP de novo biosynthesis (mitochondrial): 8, 1
- inosine-5'-phosphate biosynthesis III: 8, 5
- PWY-8448: 8, 0
- PHLOROGLUCINOL-DEG-PWY: 8, 0
- trans-caffeate degradation (aerobic): 8, 6
- vitamin B6 degradation: 8, 14
- salicortin biosynthesis: 8, 1
- FUCDEGRA-NP: 8, 2
- iso-bile acids biosynthesis I: 8, 0
- ISOBILE-BIOSYN: 8, 0
- adenosylcobinamide-GDP biosynthesis from cobyrinate a,c-diamide: 8, 0
- succinate to cytochrome bd oxidase electron transfer: 8, 3
- (aminomethyl)phosphonate degradation: 7, 3
- glyphosate degradation III: 7, 3
- pyruvate fermentation to (R)-acetoin II: 7, 6
- flavin biosynthesis II (archaea): 7, 3
- succinate to chytochrome c oxidase via cytochrome c6: 7, 7
- succinate to cytochrome c oxidase via plastocyanin: 7, 7
- UTP and CTP dephosphorylation II: 7, 17
- NAD salvage pathway II (PNC IV cycle): 7, 3
- NAD salvage pathway V (PNC V cycle): 7, 2
- lactate fermentation to acetate, CO2 and hydrogen (Desulfovibrionales): 7, 5
- methylglyoxal degradation VI: 7, 19
- L-rhamnose degradation II: 7, 19
- L-isoleucine biosynthesis V: 7, 4
- itaconate degradation: 7, 4
- ketogenesis: 7, 10
- L-glutamate degradation XI (reductive Stickland reaction): 7, 11
- ethylene biosynthesis II (microbes): 7, 9
- indole-3-acetate biosynthesis III (bacteria): 7, 7
- L-aspartate degradation I: 7, 4
- L-aspartate biosynthesis: 7, 4
- (R)-cysteate degradation: 7, 4
- 2-methylcitrate cycle I: 7, 3
- 2-methylcitrate cycle II: 7, 3
- L-lysine biosynthesis II: 7, 6
- L-lysine biosynthesis VI: 7, 6
- D-xylose degradation IV: 7, 2
- L-arabinose degradation IV: 7, 5
- THRBIOSYN-GS: 7, 5
- PWY1ZNC-1: 7, 3
- UMP biosynthesis III: 7, 4
- L-ascorbate biosynthesis IV (animals, D-glucuronate pathway): 7, 1
- L-tryptophan biosynthesis: 7, 6
- benzoate biosynthesis II (CoA-independent, non-beta-oxidative): 7, 25
- avenanthramide biosynthesis: 7, 5
- ethylene glycol biosynthesis (engineered): 7, 3
- 1,5-anhydrofructose degradation: 7, 3
- formaldehyde oxidation I: 7, 1
- glucosinolate biosynthesis from homomethionine: 7, 9
- glucosinolate biosynthesis from phenylalanine: 7, 9
- glucosinolate biosynthesis from tryptophan: 7, 9
- glucosinolate biosynthesis from tyrosine: 7, 9
- S-(6-hydroxy-4-methylhexan-4-yl)-L-cysteinylglycine degradation: 7, 9
- glucosinolate biosynthesis from dihomomethionine: 7, 9
- glucosinolate biosynthesis from trihomomethionine: 7, 9
- glucosinolate biosynthesis from tetrahomomethionine: 7, 9
- glucosinolate biosynthesis from pentahomomethionine: 7, 9
- glucosinolate biosynthesis from hexahomomethionine: 7, 9
- catechol degradation to 2-hydroxypentadienoate II: 7, 14
- folate polyglutamylation: 7, 2
- folate transformations I: 7, 4
- LWP-GS: 7, 4
- CDP-6-deoxy-D-gulose biosynthesis: 7, 2
- beta-alanine biosynthesis I: 7, 34
- phosphopantothenate biosynthesis I: 7, 4
- aldoxime degradation: 7, 1
- 4-hydroxymandelate degradation: 7, 12
- L-threonine degradation III (to methylglyoxal): 7, 1
- methyl indole-3-acetate interconversion: 7, 0
- retinol biosynthesis: 7, 0
- tricin biosynthesis: 7, 0
- isoflavonoid biosynthesis I: 7, 0
- echinatin biosynthesis: 7, 0
- QUERCETIN-ANAERO-DEG: 7, 0
- 1,4-dichlorobenzene degradation: 7, 0
- 4-nitrophenol degradation II: 7, 0
- heme b biosynthesis I (aerobic): 7, 2
- adenosylcobinamide-GDP salvage from cobinamide I: 7, 0
- adenosylcobinamideGDP salvage from cobinamide II: 7, 0
- LNT-DEGRADATION: 7, 42
- glycerol-3-phosphate to cytochrome bo oxidase electron transfer: 7, 1
- nitrate reduction IX (dissimilatory): 7, 1
- glycerol-3-phosphate to hydrogen peroxide electron transport: 7, 1
- hydrogen production VI: 7, 1
- trehalose degradation II (cytosolic): 6, 1
- glycolate and glyoxylate degradation I: 6, 5
- pyruvate fermentation to acetate VIII: 6, 32
- tetrapyrrole biosynthesis I (from glutamate): 6, 9
- tetrapyrrole biosynthesis II (from glycine): 6, 3
- PWY-8148: 6, 1
- nitric oxide biosynthesis II (mammals): 6, 5
- reductive acetyl coenzyme A pathway I (homoacetogenic bacteria): 6, 4
- NAD de novo biosynthesis IV (anaerobic): 6, 1
- NAD de novo biosynthesis III: 6, 1
- adenine and adenosine salvage II: 6, 3
- methylglyoxal degradation V: 6, 19
- chitin degradation to ethanol: 6, 8
- L-lysine fermentation to acetate and butanoate: 6, 20
- mevalonate pathway II (archaea): 6, 8
- pyruvate fermentation to acetone: 6, 8
- isopropanol biosynthesis (engineered): 6, 8
- isoprene biosynthesis II (engineered): 6, 8
- mevalonate pathway III (archaea): 6, 8
- mevalonate pathway IV (archaea): 6, 8
- mevalonate pathway I: 6, 8
- L-ornithine biosynthesis I: 6, 3
- D-galacturonate degradation II: 6, 20
- D-glucuronate degradation II: 6, 20
- UDP-alpha-D-glucose biosynthesis I: 6, 1
- peptidoglycan recycling I: 6, 4
- 6-hydroxymethyl-dihydropterin diphosphate biosynthesis I: 6, 1
- drosopterin and aurodrosopterin biosynthesis: 6, 1
- L-lysine biosynthesis III: 6, 5
- L-cysteine biosynthesis I: 6, 9
- photorespiration: 6, 4
- L-ascorbate biosynthesis I (L-galactose pathway): 6, 0
- seleno-amino acid detoxification and volatilization I: 6, 9
- S-methyl-5-thio-alpha-D-ribose 1-phosphate degradation III: 6, 8
- L-phenylalanine degradation II (anaerobic): 6, 22
- L-phenylalanine biosynthesis I: 6, 3
- L-tryptophan degradation VIII (to tryptophol): 6, 3
- L-phenylalanine biosynthesis III (cytosolic, plants): 6, 4
- L-lysine biosynthesis IV: 6, 3
- L-lysine degradation XI (mammalian): 6, 2
- UDP-N-acetyl-D-galactosamine biosynthesis III: 6, 2
- mannitol degradation II: 6, 3
- catechol degradation to 2-hydroxypentadienoate I: 6, 0
- 2-nitrotoluene degradation: 6, 0
- toluene degradation to 2-hydroxypentadienoate I (via o-cresol): 6, 0
- toluene degradation II (aerobic) (via 4-methylcatechol): 6, 0
- toluene degradation to 2-hydroxypentadienoate (via toluene-cis-diol): 6, 0
- 1,2-propanediol biosynthesis from lactate (engineered): 6, 3
- streptomycin biosynthesis: 6, 1
- IMPSYN-HIGH-HCO3: 6, 5
- nicotinate degradation I: 6, 5
- N-acetylneuraminate and N-acetylmannosamine degradation II: 6, 1
- ethylene glycol degradation: 6, 17
- sorbitol biosynthesis II: 6, 0
- chlorogenic acid biosynthesis I: 6, 5
- chlorogenic acid biosynthesis II: 6, 5
- phaselate biosynthesis: 6, 5
- curcuminoid biosynthesis: 6, 5
- caffeoylglucarate biosynthesis: 6, 5
- umbelliferone biosynthesis: 6, 5
- hydroxycinnamate sugar acid ester biosynthesis: 6, 5
- chorismate biosynthesis from 3-dehydroquinate: 6, 3
- L-carnitine biosynthesis: 6, 23
- D-galactarate degradation I: 6, 2
- flavonol biosynthesis: 6, 0
- luteolin biosynthesis: 6, 0
- syringetin biosynthesis: 6, 0
- testosterone and androsterone degradation to androstendione: 6, 0
- trehalose biosynthesis II: 6, 0
- trehalose biosynthesis III: 6, 0
- 2,4,5-trichlorophenoxyacetate degradation: 6, 0
- 3,8-divinyl-chlorophyllide a biosynthesis II (anaerobic): 6, 2
- lipid IVA biosynthesis: 6, 3
- lipid IVA biosynthesis (Vibrio cholerae serogroup O1 El Tor): 6, 3
- lipid IVA biosynthesis (P. putida): 6, 3
- lipid IVA biosynthesis (P. gingivalis): 6, 3
- lipid IVA biosynthesis (generic): 6, 3
- lipid IVA biosynthesis (H. pylori): 6, 3
- abscisic acid biosynthesis: 6, 1
- acyl-[acyl-carrier protein] thioesterase pathway: 6, 2
- palmitoleate biosynthesis II (plants and bacteria): 6, 2
- mycobacterial sulfolipid biosynthesis: 6, 2
- succinate to cytochrome bo oxidase electron transfer: 6, 2
- NADH to fumarate electron transfer: 6, 2
- hydrogen to fumarate electron transfer: 6, 2
- succinate to plastoquinol oxidase: 6, 2
- trehalose degradation VI (periplasmic): 5, 0
- phosphate acquisition: 5, 2
- adenosine ribonucleotides de novo biosynthesis: 5, 4
- coenzyme A biosynthesis I (prokaryotic): 5, 3
- C4 photosynthetic carbon assimilation cycle, NADP-ME type: 5, 7
- NAD biosynthesis from 2-amino-3-carboxymuconate semialdehyde: 5, 1
- urea cycle: 5, 4
- S-adenosyl-L-methionine salvage I: 5, 1
- PWY-6151-GS: 5, 1
- L-carnitine degradation III: 5, 33
- L-threonine degradation V: 5, 4
- glycine betaine degradation III: 5, 2
- cis-genanyl-CoA degradation: 5, 6
- L-ornithine biosynthesis II: 5, 3
- ammonia assimilation cycle III: 5, 3
- L-asparagine biosynthesis III (tRNA-dependent): 5, 15
- D-xylose degradation III: 5, 20
- D-xylose degradation V: 5, 21
- nicotine biosynthesis: 5, 1
- glyphosate degradation II: 5, 1
- tetrahydromonapterin biosynthesis: 5, 1
- erythro-tetrahydrobiopterin biosynthesis I: 5, 1
- preQ0 biosynthesis: 5, 1
- threo-tetrahydrobiopterin biosynthesis: 5, 1
- 6-hydroxymethyl-dihydropterin diphosphate biosynthesis IV (Plasmodium): 5, 1
- toxoflavin biosynthesis: 5, 3
- L-lysine degradation IV: 5, 24
- L-histidine degradation II: 5, 6
- assimilatory sulfate reduction III: 5, 2
- sulfide oxidation IV (metazoa): 5, 1
- L-arginine biosynthesis IV (archaebacteria): 5, 5
- ARGSYN-SUCC-PWY: 5, 5
- S-methyl-5-thio-alpha-D-ribose 1-phosphate degradation II: 5, 8
- L-phenylalanine biosynthesis II: 5, 4
- beta-alanine degradation II: 5, 8
- L-lysine biosynthesis V: 5, 2
- 1,2-dichloroethane degradation: 5, 27
- nicotine degradation II (pyrrolidine pathway): 5, 22
- D-sorbitol degradation I: 5, 1
- salicylate degradation I: 5, 0
- PWY-8359: 5, 2
- putrescine degradation I: 5, 27
- acrylate degradation II: 5, 4
- glycogen biosynthesis I (from ADP-D-Glucose): 5, 0
- starch degradation III: 5, 0
- starch degradation V: 5, 0
- pyrimidine ribonucleosides salvage III: 5, 3
- diethylphosphate degradation: 5, 2
- glycerol degradation III: 5, 1
- 5-aminoimidazole ribonucleotide biosynthesis I: 5, 5
- inosine-5'-phosphate biosynthesis II: 5, 5
- mono-trans, poly-cis decaprenyl phosphate biosynthesis: 5, 1
- N-methyl-Δ1-pyrrolinium cation biosynthesis: 5, 0
- L-histidine degradation III: 5, 5
- trans-3-hydroxy-L-proline degradation: 5, 3
- ceramide de novo biosynthesis: 5, 2
- sphingolipid biosynthesis (plants): 5, 2
- rosmarinic acid biosynthesis II: 5, 12
- 5'-deoxyadenosine degradation I: 5, 0
- 4-nitrotoluene degradation I: 5, 33
- p-cymene degradation to p-cumate: 5, 33
- (-)-dehydrodiconiferyl alcohol degradation: 5, 33
- PWY-8142: 5, 0
- aromatic polyketides biosynthesis: 5, 1
- phloridzin biosynthesis: 5, 1
- D-glucarate degradation I: 5, 1
- siroheme biosynthesis: 5, 1
- resorcinol degradation: 5, 0
- 4-nitrophenol degradation I: 5, 20
- 4-aminophenol degradation: 5, 0
- gamma-resorcylate degradation II: 5, 0
- gamma-resorcylate degradation I: 5, 0
- pinoresinol degradation: 5, 1
- L-rhamnose degradation III: 5, 2
- fatty acid beta-oxidation III (unsaturated, odd number): 5, 1
- oleate beta-oxidation (thioesterase-dependent, yeast): 5, 1
- oleate beta-oxidation (reductase-dependent, yeast): 5, 1
- lipid IVA biosynthesis (2,3-diamino-2,3-dideoxy-D-glucopyranose-containing): 5, 2
- ADP-L-glycero-beta-D-manno-heptose biosynthesis: 5, 2
- propene degradation: 5, 4
- mycobactin biosynthesis: 5, 9
- NADH to cytochrome bd oxidase electron transfer I: 5, 8
- hydrogen production III: 5, 1
- hydrogen production VIII: 5, 1
- cyclopropane fatty acid (CFA) biosynthesis: 5, 1
- sterculate biosynthesis: 5, 1
- peptidoglycan maturation (meso-diaminopimelate containing): 5, 2
- superoxide radicals degradation: 4, 2
- methanol oxidation to formaldehyde IV: 4, 1
- pyruvate fermentation to acetoin III: 4, 6
- acetaldehyde biosynthesis II: 4, 6
- choline degradation II: 4, 15
- PWY1: 4, 6
- poly(ribitol phosphate) wall teichoic acid biosynthesis I (B. subtilis): 4, 16
- poly(ribitol phosphate) wall teichoic acid biosynthesis II (S. aureus): 4, 16
- poly(3-O-beta-D-glucopyranosyl-N-acetylgalactosamine 1-phosphate) wall teichoic acid biosynthesis: 4, 16
- poly(glycerol phosphate) wall teichoic acid biosynthesis: 4, 16
- ascorbate recycling (cytosolic): 4, 1
- nitric oxide biosynthesis I (plants): 4, 3
- NAD salvage pathway IV (from nicotinamide riboside): 4, 0
- ARGDEGRAD-PWY2: 4, 3
- ethylene biosynthesis I (plants): 4, 1
- S-adenosyl-L-methionine cycle II: 4, 1
- PWY-5386-1: 4, 4
- methanogenesis from acetate: 4, 2
- 2-deoxy-D-ribose degradation II: 4, 9
- ammonia assimilation cycle II: 4, 3
- L-aspartate degradation II (aerobic): 4, 3
- L-aspartate degradation III (anaerobic): 4, 3
- PWY-8189: 4, 0
- L-arabinose degradation III: 4, 23
- D-arabinose degradation III: 4, 20
- stachyose degradation: 4, 1
- L-lysine degradation VI: 4, 1
- oxalate degradation III: 4, 3
- L-homoserine biosynthesis: 4, 3
- sulfate activation for sulfonation: 4, 3
- formaldehyde oxidation II (glutathione-dependent): 4, 2
- assimilatory sulfate reduction II: 4, 2
- L-cysteine biosynthesis VII (from S-sulfo-L-cysteine): 4, 1
- creatinine degradation II: 4, 7
- dimethylsulfoniopropanoate biosynthesis I (Wollastonia): 4, 34